# Folate transport and metabolism - Kinneretia aquatilis
KEGG pathway paqa04981
Organism: Kinneretia aquatilis (Prokaryotes > Bacteria > Betaproteobacteria > Roseateles)
Projected from a reference pathway through KEGG orthologs, so not all of it need apply to this organism.
Class: Organismal Systems > Digestive system

Genes:
  K9V56_020225: 5-formyltetrahydrofolate cyclo-ligase [K01934; EC 6.3.3.2]
  K9V56_020250: 5-formyltetrahydrofolate cyclo-ligase [K01934; EC 6.3.3.2]
  K9V56_011530: dihydrofolate reductase [K00287; EC 1.5.1.3]
  glyA (K9V56_011050): serine hydroxymethyltransferase [K00600; EC 2.1.2.1]
  K9V56_011545: thymidylate synthase [K00560; EC 2.1.1.45]
  K9V56_002695: homocysteine S-methyltransferase family protein [K00548; EC 2.1.1.13]
  metH (K9V56_002705): methionine synthase [K00548; EC 2.1.1.13]
